Organism: Carpinus fangiana
Source: MapMan bin assignment (PLAZA 5.0)

Genes assigned to this bin (2):
- Cfa009085
- Cfa024742

MapMan bin: Cellular respiration > pyruvate oxidation > mitochondrial pyruvate dehydrogenase complex > component E1 heterodimer > subunit alpha
Identifier: 2.2.1.1.1
Parent bin: Cellular respiration > pyruvate oxidation > mitochondrial pyruvate dehydrogenase complex > component E1 heterodimer
